A KEGG organism pathway
Organism: Thauera chlorobenzoica (Prokaryotes > Bacteria > Betaproteobacteria > Thauera)
The steps and any description are KEGG's general ones. This genome's genes are matched to them by orthology.

Reactions:
  UDP-N-acetyl-alpha-D-glucosamine => UDP-N-acetyl-3-(1-carboxyvinyl)-D-glucosamine. Phosphoenolpyruvate + UDP-N-acetyl-alpha-D-glucosamine <=> UDP-N-acetyl-3-(1-carboxyvinyl)-D-glucosamine + Orthophosphate (R00660, EC 2.5.1.7). Catalysed by UDP-N-acetylglucosamine 1-carboxyvinyltransferase: Tchl_0629.
  UDP-N-acetyl-3-(1-carboxyvinyl)-D-glucosamine => UDP-N-acetylmuramate. UDP-N-acetylmuramate + NAD+ <=> UDP-N-acetyl-3-(1-carboxyvinyl)-D-glucosamine + NADH + H+ (R03191, EC 1.3.1.98). Catalysed by UDP-N-acetylmuramate dehydrogenase: Tchl_1441.
  UDP-N-acetylmuramate => UDP-N-acetylmuramoyl-L-alanine. ATP + UDP-N-acetylmuramate + L-Alanine <=> ADP + Orthophosphate + UDP-N-acetylmuramoyl-L-alanine (R03193, EC 6.3.2.8). Catalysed by UDP-N-acetylmuramate--alanine ligase: Tchl_0869.
  UDP-N-acetylmuramoyl-L-alanine => UDP-N-acetylmuramoyl-L-alanyl-D-glutamate. ATP + UDP-N-acetylmuramoyl-L-alanine + D-Glutamate <=> ADP + Orthophosphate + UDP-N-acetylmuramoyl-L-alanyl-D-glutamate (R02783, EC 6.3.2.9). Catalysed by UDP-N-acetylmuramoylalanine--D-glutamate ligase: Tchl_0866.
  UDP-N-acetylmuramoyl-L-alanyl-gamma-D-glutamyl-L-lysine + D-Alanyl-D-alanine => UDPMurNAc(oyl-L-Ala-D-gamma-Glu-L-Lys-D-Ala-D-Ala). ATP + UDP-N-acetylmuramoyl-L-alanyl-gamma-D-glutamyl-L-lysine + D-Alanyl-D-alanine <=> ADP + Orthophosphate + UDPMurNAc(oyl-L-Ala-D-gamma-Glu-L-Lys-D-Ala-D-Ala) (R04573, EC 6.3.2.10). Catalysed by UDP-N-acetylmuramoyl-tripeptide--D-alanyl-D-alanine ligase: Tchl_0864.
  UDPMurNAc(oyl-L-Ala-D-gamma-Glu-L-Lys-D-Ala-D-Ala) + di-trans,poly-cis-Undecaprenyl phosphate => MurAc(oyl-L-Ala-D-gamma-Glu-L-Lys-D-Ala-D-Ala)-diphospho-undecaprenol. UDPMurNAc(oyl-L-Ala-D-gamma-Glu-L-Lys-D-Ala-D-Ala) + di-trans,poly-cis-Undecaprenyl phosphate <=> UMP + MurAc(oyl-L-Ala-D-gamma-Glu-L-Lys-D-Ala-D-Ala)-diphospho-undecaprenol (R05629, EC 2.7.8.13). Catalysed by phospho-N-acetylmuramoyl-pentapeptide-transferase: Tchl_0865.
  MurAc(oyl-L-Ala-D-gamma-Glu-L-Lys-D-Ala-D-Ala)-diphospho-undecaprenol => Undecaprenyl-diphospho-N-acetylmuramoyl-(N-acetylglucosamine)-L-alanyl-gamma-D-glutamyl-L-lysyl-D-alanyl-D-alanine. MurAc(oyl-L-Ala-D-gamma-Glu-L-Lys-D-Ala-D-Ala)-diphospho-undecaprenol + UDP-N-acetyl-alpha-D-glucosamine <=> Undecaprenyl-diphospho-N-acetylmuramoyl-(N-acetylglucosamine)-L-alanyl-gamma-D-glutamyl-L-lysyl-D-alanyl-D-alanine + UDP (R05662, EC 2.4.1.227). Catalysed by UDP-N-acetylglucosamine--N-acetylmuramyl-(pentapeptide) pyrophosphoryl-undecaprenol N-acetylglucosamine transferase: Tchl_0868.
  UDP-N-acetylmuramoyl-L-alanyl-D-glutamate => UDP-N-acetylmuramoyl-L-alanyl-gamma-D-glutamyl-meso-2,6-diaminopimelate. ATP + UDP-N-acetylmuramoyl-L-alanyl-D-glutamate + meso-2,6-Diaminoheptanedioate <=> ADP + Orthophosphate + UDP-N-acetylmuramoyl-L-alanyl-gamma-D-glutamyl-meso-2,6-diaminopimelate (R02788, EC 6.3.2.13). Catalysed by UDP-N-acetylmuramoyl-L-alanyl-D-glutamate--2,6-diaminopimelate ligase: Tchl_0863.
  UDP-N-acetylmuramoyl-L-alanyl-gamma-D-glutamyl-meso-2,6-diaminopimelate + D-Alanyl-D-alanine => UDP-N-acetylmuramoyl-L-alanyl-D-glutamyl-6-carboxy-L-lysyl-D-alanyl-D-alanine. ATP + UDP-N-acetylmuramoyl-L-alanyl-gamma-D-glutamyl-meso-2,6-diaminopimelate + D-Alanyl-D-alanine <=> ADP + Orthophosphate + UDP-N-acetylmuramoyl-L-alanyl-D-glutamyl-6-carboxy-L-lysyl-D-alanyl-D-alanine (R04617, EC 6.3.2.10). Catalysed by UDP-N-acetylmuramoyl-tripeptide--D-alanyl-D-alanine ligase: Tchl_0864.
  UDP-N-acetylmuramoyl-L-alanyl-D-glutamyl-6-carboxy-L-lysyl-D-alanyl-D-alanine + di-trans,poly-cis-Undecaprenyl phosphate => Undecaprenyl-diphospho-N-acetylmuramoyl-L-alanyl-D-glutamyl-meso-2,6-diaminopimeloyl-D-alanyl-D-alanine. UDP-N-acetylmuramoyl-L-alanyl-D-glutamyl-6-carboxy-L-lysyl-D-alanyl-D-alanine + di-trans,poly-cis-Undecaprenyl phosphate <=> UMP + Undecaprenyl-diphospho-N-acetylmuramoyl-L-alanyl-D-glutamyl-meso-2,6-diaminopimeloyl-D-alanyl-D-alanine (R05630, EC 2.7.8.13). Catalysed by phospho-N-acetylmuramoyl-pentapeptide-transferase: Tchl_0865.
  Undecaprenyl-diphospho-N-acetylmuramoyl-L-alanyl-D-glutamyl-meso-2,6-diaminopimeloyl-D-alanyl-D-alanine => Undecaprenyl-diphospho-N-acetylmuramoyl-(N-acetylglucosamine)-L-alanyl-D-glutamyl-meso-2,6-diaminopimeloyl-D-alanyl-D-alanine. Undecaprenyl-diphospho-N-acetylmuramoyl-L-alanyl-D-glutamyl-meso-2,6-diaminopimeloyl-D-alanyl-D-alanine + UDP-N-acetyl-alpha-D-glucosamine <=> Undecaprenyl-diphospho-N-acetylmuramoyl-(N-acetylglucosamine)-L-alanyl-D-glutamyl-meso-2,6-diaminopimeloyl-D-alanyl-D-alanine + UDP (R05032, EC 2.4.1.227). Catalysed by UDP-N-acetylglucosamine--N-acetylmuramyl-(pentapeptide) pyrophosphoryl-undecaprenol N-acetylglucosamine transferase: Tchl_0868.
  UDP-N-acetyl-3-(1-carboxyvinyl)-D-glucosamine => UDP-N-acetylmuramate. UDP-N-acetylmuramate + NADP+ <=> UDP-N-acetyl-3-(1-carboxyvinyl)-D-glucosamine + NADPH + H+ (R03192, EC 1.3.1.98). Catalysed by UDP-N-acetylmuramate dehydrogenase: Tchl_1441.
  D-Alanine <=> D-Alanyl-D-alanine. ATP + 2 D-Alanine <=> ADP + Orthophosphate + D-Alanyl-D-alanine (R01150, EC 6.3.2.4). Catalysed by D-alanine-D-alanine ligase: Tchl_0870.
  trans,trans-Farnesyl diphosphate => di-trans,poly-cis-Undecaprenyl diphosphate. trans,trans-Farnesyl diphosphate + 8 Isopentenyl diphosphate <=> di-trans,poly-cis-Undecaprenyl diphosphate + 8 Diphosphate (R06447, EC 2.5.1.31). Catalysed by undecaprenyl diphosphate synthase: Tchl_2768.
  di-trans,poly-cis-Undecaprenyl diphosphate => di-trans,poly-cis-Undecaprenyl phosphate. di-trans,poly-cis-Undecaprenyl diphosphate + H2O <=> di-trans,poly-cis-Undecaprenyl phosphate + Orthophosphate (R05627, EC 3.6.1.27). Catalysed by undecaprenyl-diphosphatase: Tchl_0516.

Other genes on the map:
  Tchl_0147: Penicillin-binding protein 2 (PBP-2) [K05515; EC 3.4.16.4]
  Tchl_0148: Rod shape-determining protein RodA [K05837; EC 2.4.99.28]
  Tchl_0150: D-alanyl-D-alanine carboxypeptidase [K07258; EC 3.4.16.4]
  Tchl_0510: peptidoglycan transglycosylase [K03814; EC 2.4.99.28]
  Tchl_0728: D-alanyl-D-alanine carboxypeptidase [K07259; EC 3.4.16.4, 3.4.21.-]
  Tchl_0750: transpeptidase-transglycosylase [K05366; EC 2.4.99.28, 3.4.16.4]
  Tchl_0862: Peptidoglycan synthetase, cell division protein FtsI [K03587; EC 3.4.16.4]
  Tchl_0867: Cell division protein FtsW [K03588; EC 2.4.99.28]

Compounds on the reference map, across all species:
UDP-N-acetyl-alpha-D-glucosamine; D-Alanine; trans,trans-Farnesyl diphosphate; UDP-N-acetylmuramoyl-L-alanyl-D-glutamate; D-Alanyl-D-alanine; UDP-N-acetylmuramate; UDP-N-acetylmuramoyl-L-alanine; di-trans,poly-cis-Undecaprenyl diphosphate; UDP-N-acetyl-3-(1-carboxyvinyl)-D-glucosamine; UDPMurNAc(oyl-L-Ala-D-gamma-Glu-L-Lys-D-Ala-D-Ala); MurAc(oyl-L-Ala-D-gamma-Glu-L-Lys-D-Ala-D-Ala)-diphospho-undecaprenol; UDP-N-acetylmuramoyl-L-alanyl-gamma-D-glutamyl-meso-2,6-diaminopimelate; UDP-N-acetylmuramoyl-L-alanyl-D-glutamyl-6-carboxy-L-lysyl-D-alanyl-D-alanine; UDP-N-acetylmuramoyl-L-alanyl-gamma-D-glutamyl-L-lysine; Undecaprenyl-diphospho-N-acetylmuramoyl-(N-acetylglucosamine)-L-alanyl-gamma-D-glutamyl-L-lysyl-D-alanyl-D-alanine; Undecaprenyl-diphospho-N-acetylmuramoyl-(N-acetylglucosamine)-L-alanyl-D-isoglutaminyl-L-lysyl-D-alanyl-D-alanine; Undecaprenyl-diphospho-N-acetylmuramoyl-(N-acetylglucosamine)-L-alanyl-D-isoglutaminyl-L-lysyl-(glycyl)5-D-alanyl-D-alanine; Crosslinked peptidoglycan; Undecaprenyl-diphospho-N-acetylmuramoyl-L-alanyl-D-glutamyl-meso-2,6-diaminopimeloyl-D-alanyl-D-alanine; Undecaprenyl-diphospho-N-acetylmuramoyl-(N-acetylglucosamine)-L-alanyl-D-glutamyl-meso-2,6-diaminopimeloyl-D-alanyl-D-alanine; Undecaprenyl-diphospho-N-acetylmuramoyl-(N-acetylglucosamine)-L-alanyl-D-isoglutaminyl-L-lysyl-(glycyl)-D-alanyl-D-alanine; Undecaprenyl-diphospho-N-acetylmuramoyl-(N-acetylglucosamine)-L-alanyl-D-isoglutaminyl-L-lysyl-(glycyl)3-D-alanyl-D-alanine; Undecaprenyl-diphospho-N-acetylmuramoyl-(N-acetylglucosamine)-L-alanyl-gamma-D-glutamyl-L-lysyl-(L-alanyl-L-alanyl)-D-alanyl-D-alanine; Undecaprenyl-diphospho-N-acetylmuramoyl-(N-acetylglucosamine)-L-alanyl-gamma-D-glutamyl-L-lysyl-(L-alanyl)-D-alanyl-D-alanine; di-trans,poly-cis-Undecaprenyl phosphate; di-trans,poly-cis-Undecaprenol; UDP-N-acetyl-alpha-D-muramoyl-L-alanyl-L-glutamate

This pathway is Peptidoglycan biosynthesis - Thauera chlorobenzoica.
KEGG pathway tcl00550
Class: Metabolism > Glycan biosynthesis and metabolism

Peptidoglycan is a macromolecule made of long aminosugar strands cross-linked by short peptides. It forms the cell wall in bacteria surrounding the cytoplasmic membrane. The glycan strands are typically comprised of repeating N-acetylglucosamine (GlcNAc) and N-acetylmuramic acid (MurNAc) disaccharides. Each MurNAc is linked to a peptide of three to five amino acid residues. Disaccharide subunits are first assembled on the cytoplasmic side of the bacterial membrane on a polyisoprenoid anchor (lipid I and II). Polymerization of disaccharide subunits by transglycosylases and cross-linking of glycan strands by transpeptidases occur on the other side of the membrane. Bacterial cell wall biosynthesis inhibitors form a major class of antibiotics.

Related pathways:
  D-Amino acid metabolism; Amino sugar and nucleotide sugar metabolism; Terpenoid backbone biosynthesis
